Retinol metabolism - Rhinopithecus roxellana (golden snub-nosed monkey)
KEGG pathway rro00830
Organism: Rhinopithecus roxellana (golden snub-nosed monkey) (Eukaryotes > Animals > Mammals > Primates)
Genes are placed on KEGG's reference pathway by orthology. The organism may not use every step.
Class: Metabolism > Metabolism of cofactors and vitamins

Reactions
- beta-Carotene => Retinal. beta-Carotene + Oxygen <=> 2 Retinal (R00032, EC 1.13.11.63). Catalysed by beta-carotene 15,15'-dioxygenase: BCO1 (104671629).
- Retinal => Retinoate. Retinal + NAD+ + H2O <=> Retinoate + NADH + H+ (R02123, EC 1.2.1.36). Catalysed by retinal dehydrogenase: ALDH1A2 (104670902), ALDH1A1 (104672127), ALDH1A3 (104676802).
- Retinoate => all-trans-Retinoyl-beta-glucuronide. Retinoate + UDP-glucuronate <=> all-trans-Retinoyl-beta-glucuronide + UDP (R02902, EC 2.4.1.17). Catalysed by glucuronosyltransferase: 104663543, 104664126, 104664128, 104664129, 104666351, 104666426, UGT2A3 (104667779), 104667780, 104667781, 104668690, 115892746, 115893486, 115893526, 115896055.
- Retinoate => all-trans-18-Hydroxyretinoic acid. Retinoate + [Reduced NADPH---hemoprotein reductase] + Oxygen <=> all-trans-18-Hydroxyretinoic acid + [Oxidized NADPH---hemoprotein reductase] + H2O (R08390, EC 1.14.14.1, 1.14.14.-). Catalysed by cytochrome P450 family 1 subfamily A1: 104672151; cytochrome P450 family 2 subfamily C: 104664669, 104664684; cytochrome P450 family 26 subfamily A: 104676509; cytochrome P450 family 26 subfamily B: 104661347; cytochrome P450 family 26 subfamily C: 104676508; cytochrome P450 family 3 subfamily A4: 104673585; cytochrome P450 family 3 subfamily A5: 104672095; cytochrome P450 family 2 subfamily B6: 104676093, 104676096; cytochrome P450 family 2 subfamily C8: 104665592; cytochrome P450 family 2 subfamily C9: 104665355, 104666123.
- Retinoate => all-trans-5,6-Epoxyretinoic acid. Retinoate + NADPH + H+ + Oxygen <=> all-trans-5,6-Epoxyretinoic acid + NADP+ + H2O (R08391, EC 1.14.14.1, 1.14.14.-). Catalysed by cytochrome P450 family 2 subfamily S1: 104676091; cytochrome P450 family 3 subfamily A4: 104673585; cytochrome P450 family 3 subfamily A5: 104672095; cytochrome P450 family 2 subfamily B6: 104676093, 104676096.
- Retinoate => all-trans-4-Hydroxyretinoic acid. Retinoate + [Reduced NADPH---hemoprotein reductase] + Oxygen <=> all-trans-4-Hydroxyretinoic acid + [Oxidized NADPH---hemoprotein reductase] + H2O (R08392, EC 1.14.14.1, 1.14.14.-). Catalysed by cytochrome P450 family 1 subfamily A1: 104672151; cytochrome P450 family 1 subfamily A2: 104672152; cytochrome P450 family 2 subfamily C: 104664669, 104664684; cytochrome P450 family 2 subfamily S1: 104676091; cytochrome P450 family 2 subfamily W1: 104664941; cytochrome P450 family 26 subfamily A: 104676509; cytochrome P450 family 26 subfamily B: 104661347; cytochrome P450 family 26 subfamily C: 104676508; cytochrome P450 family 3 subfamily A4: 104673585; cytochrome P450 family 3 subfamily A5: 104672095; cytochrome P450 family 2 subfamily B6: 104676093, 104676096; cytochrome P450 family 2 subfamily C8: 104665592; cytochrome P450 family 2 subfamily C9: 104665355, 104666123.
- Retinal => Retinoate. Retinal + Oxygen + H2O <=> Retinoate + Hydrogen peroxide (R02125, EC 1.2.3.1). Catalysed by aldehyde oxidase: 104670351, 104670357, 104670457.
- 11-cis-Retinal <=> 11-cis-Retinol. 11-cis-Retinol + NAD+ <=> 11-cis-Retinal + NADH + H+ (R03048, EC 1.1.1.315, 1.1.1.-). Catalysed by 11-cis-retinol dehydrogenase / 3alpha-hydroxysteroid dehydrogenase: RDH5 (104673711); retinol dehydrogenase 10: RDH10 (104662487).
- 11-cis-Retinol => 11-cis-Retinyl palmitate. Palmitoyl-CoA + 11-cis-Retinol <=> CoA + 11-cis-Retinyl palmitate (R08381, EC 2.3.1.76). Catalysed by diacylglycerol O-acyltransferase 1: DGAT1 (104671680).
- 11-cis-Retinol => 11-cis-Retinyl palmitate. Palmitoylphosphatidylcholine + 11-cis-Retinol <=> 11-cis-Retinyl palmitate + 2-Acyl-sn-glycero-3-phosphocholine (R08389, EC 2.3.1.135). Catalysed by phosphatidylcholine-retinol O-acyltransferase: LRAT (104657120).
- 11-cis-Retinal <=> 11-cis-Retinol. 11-cis-Retinol + NADP+ <=> 11-cis-Retinal + NADPH + H+ (R08380, EC 1.1.1.-). Catalysed by retinol dehydrogenase 10: RDH10; retinol dehydrogenase 11: RDH11 (104664944).
- 9-cis-Retinol <=> 9-cis-Retinal. 9-cis-Retinol + NAD+ <=> 9-cis-Retinal + NADH + H+ (R08382, EC 1.1.1.315). Catalysed by 11-cis-retinol dehydrogenase / 3alpha-hydroxysteroid dehydrogenase: RDH5.
- 9-cis-Retinal => 9-cis-Retinoic acid. 9-cis-Retinal + Oxygen + H2O <=> 9-cis-Retinoic acid + Hydrogen peroxide (R08384, EC 1.2.3.1). Catalysed by aldehyde oxidase: 104670351, 104670357, 104670457.
- 9-cis-Retinal => 9-cis-Retinoic acid. 9-cis-Retinal + NAD+ + H2O <=> 9-cis-Retinoic acid + NADH + H+ (R08385, EC 1.2.1.36). Catalysed by retinal dehydrogenase: ALDH1A2, ALDH1A1, ALDH1A3.
- 9-cis-Retinol <=> 9-cis-Retinal. 9-cis-Retinol + NADP+ <=> 9-cis-Retinal + NADPH + H+ (R08383, EC 1.1.1.-). Catalysed by dehydrogenase/reductase SDR family member 4: 104662713; retinol dehydrogenase 11: RDH11; retinol dehydrogenase 12: RDH12 (104664937).
- Retinol <=> Retinal. Retinol + NAD+ <=> Retinal + NADH + H+ (R02124, EC 1.1.1.1, 1.1.1.105). Catalysed by S-(hydroxymethyl)glutathione dehydrogenase / alcohol dehydrogenase: ADH5 (104664094); retinol dehydrogenase / 3alpha-hydroxysteroid dehydrogenase: DHRS9 (104655036); 17beta-estradiol 17-dehydrogenase / all-trans-retinol dehydrogenase (NAD+) / 3alpha(17beta)-hydroxysteroid dehydrogenase (NAD+): HSD17B6 (104673659); alcohol dehydrogenase 1/7: 104668836, 104668837, 104668838, ADH7 (104668839); alcohol dehydrogenase 6: ADH6 (104657047); alcohol dehydrogenase 4: ADH4 (104664092); all-trans-retinol dehydrogenase (NAD+): SDR16C5 (104661773); dehydrogenase/reductase SDR family member 7C: DHRS7C (104658291).
- Retinol => Retinyl ester. Acyl-CoA + Retinol <=> CoA + Retinyl ester (R02366, EC 2.3.1.76). Catalysed by diacylglycerol O-acyltransferase 1: DGAT1; diacylglycerol O-acyltransferase 2-like protein 4: AWAT2 (104678778).
- Retinyl ester => Retinol. Retinyl palmitate + H2O <=> Retinol + Hexadecanoic acid (R02368, EC 3.1.1.-). Catalysed by patatin-like phospholipase domain-containing protein 4: PNPLA4 (104654639).
- Retinol <=> Retinyl palmitate. Palmitoyl-CoA + Retinol <=> CoA + Retinyl palmitate (R02367, EC 2.3.1.76). Catalysed by diacylglycerol O-acyltransferase 1: DGAT1; diacylglycerol O-acyltransferase 2-like protein 4: AWAT2.
- Retinol => all-trans-13,14-Dihydroretinol. all-trans-13,14-Dihydroretinol + Acceptor <=> Retinol + Reduced acceptor (R07163, EC 1.3.99.23). Catalysed by all-trans-retinol 13,14-reductase: 104654618, 104659735.
- Retinol <=> Retinal. Retinol + NADP+ <=> Retinal + NADPH + H+ (R08379, EC 1.1.1.300, 1.1.1.-). Catalysed by short-chain dehydrogenase/reductase 3: DHRS3 (104668927); dehydrogenase/reductase SDR family member 4: 104662713; retinol dehydrogenase 8: RDH8 (104670523); retinol dehydrogenase 10: RDH10; retinol dehydrogenase 11: RDH11; retinol dehydrogenase 12: RDH12; retinol dehydrogenase 13: RDH13 (104674753).
- Retinol => Retinyl ester. Phosphatidylcholine + Retinol <=> 2-Acyl-sn-glycero-3-phosphocholine + Retinyl ester (R08387, EC 2.3.1.135). Catalysed by phosphatidylcholine-retinol O-acyltransferase: LRAT.
- Retinyl ester => 11-cis-Retinol. Retinyl ester + H2O <=> 11-cis-Retinol + Fatty acid (R08388, EC 3.1.1.64). Catalysed by retinoid isomerohydrolase / lutein isomerase: RPE65 (104675297).
- Retinol => all-trans-3,4-Didehydroretinol. Retinol + 2 Reduced adrenal ferredoxin + 2 H+ + Oxygen <=> all-trans-3,4-Didehydroretinol + 2 Oxidized adrenal ferredoxin + 2 H2O (R11952, EC 1.14.19.53). Catalysed by all-trans-retinol 3,4-desaturase: 104662434.
